CDP-diacylglycerol biosynthesis in Syntrophotalea acetylenica

Class: Phospholipid metabolism. Proteins placed by automatic annotation (unreviewed entries).

Sub-pathway: CDP-diacylglycerol from sn-glycerol 3-phosphate
Step 2 of 3: 1-acylglycerol-3-phosphate O-acyltransferase (EC 2.3.1.51). Genes: A7E75_03860 (A0A1L3GE81)
  a 1-acyl-sn-glycero-3-phosphate + an acyl-CoA = a 1,2-diacyl-sn-glycero-3-phosphate + CoA [RHEA:19709]
Step 3 of 3: phosphatidate cytidylyltransferase (EC 2.7.7.41). Genes: A7E75_14295 (A0A1L3GJD0)
  a 1,2-diacyl-sn-glycero-3-phosphate + CTP + H(+) = a CDP-1,2-diacyl-sn-glycerol + diphosphate [RHEA:16229]
